Organism: Candidatus Nitrosotenuis cloacae. Proteins placed by automatic annotation (unreviewed entries).

Sub-pathway: heme O from protoheme
Step 1 of 1: heme o synthase (EC 2.5.1.141). Genes: ctaB (SU86_000105, A0A3G1AYS5), ctaB (SU86_004750, A0A3G1B217)
  heme b + (2E,6E)-farnesyl diphosphate + H2O = Fe(II)-heme o + diphosphate [RHEA:28070]

Pathway: heme O biosynthesis (porphyrin-containing compound metabolism) in Candidatus Nitrosotenuis cloacae.
